# Cell cycle organisation > mitosis and meiosis > meiotic recombination > DNA strand exchange > RPA presynaptic filament assembly factor complex > component RPA1

Organism: Oryza alta
Source: MapMan bin assignment (PLAZA 5.0)

Genes assigned to this bin (6):
GWHGAZTO021062 GWHGAZTO032409 GWHGAZTO001166 GWHGAZTO072692 GWHGAZTO081467 GWHGAZTO022779

Identifier: 13.3.5.4.4.1
Parent bin: Cell cycle organisation > mitosis and meiosis > meiotic recombination > DNA strand exchange > RPA presynaptic filament assembly factor complex
